MapMan bin: Chromatin organisation > DNA methylation > RNA-directed DNA methylation (RdDM) pathway > downstream SUVH-DNAJ methylation reader complex > methylated DNA binding component SUVH1/3
Species: Manihot esculenta
Database: MapMan bin assignment (MapMan store resource 540)
Identifier: 12.5.1.16.1
Parent bin: Chromatin organisation > DNA methylation > RNA-directed DNA methylation (RdDM) pathway > downstream SUVH-DNAJ methylation reader complex

Genes assigned to this bin (2):
- LOC110613379 (histone-lysine N-methyltransferase, H3 lysine-9 specific SUVH1)
- LOC110625627 (histone-lysine N-methyltransferase, H3 lysine-9 specific SUVH3)
